EMBL GEMs Bifidobacterium crudilactis LMG 23609: Glycolysis / Gluconeogenesis
Organism: Bifidobacterium crudilactis LMG 23609
19 reactions and 22 genes.
The model file names no subsystems; reactions are grouped by the subsystem or pathway that their identifiers have in BiGG, VMH, KEGG or MetaCyc, so a group may be only a fragment of its pathway.

reaction | equation | compartment | EC | gene rule | PMID
Alcohol dehydrogenase (ethanol, NADP) | Ethanol + NADP+ ⇌ Acetaldehyde + H+ + NADPH | cytosol | 1.1.1.1, 1.1.1.184, 1.1.1.2 | WP_034251414.1 or WP_034252505.1 or WP_034254702.1 | -
Enolase | D-Glycerate 2-phosphate ⇌ H2O + Phosphoenolpyruvate | cytosol | 4.2.1.11 | eno or eno or WP_051867298.1 | -
Pyruvate kinase | ADP + H+ + Phosphoenolpyruvate → ATP + Pyruvate | cytosol | 2.7.1.40 | pyk | -
L-lactate dehydrogenase | L-Lactate + NAD+ ⇌ H+ + NADH + Pyruvate | cytosol | 1.1.1.27 | ACFWT0_RS04235 or WP_084674546.1 | -
Hexokinase (D-glucose:ATP) | ATP + D-Glucose → ADP + D-Glucose 6-phosphate + H+ | cytosol | 2.7.1.2 | WP_034252861.1 | -
Glucose-6-phosphate isomerase | D-Glucose 6-phosphate ⇌ D-Fructose 6-phosphate | cytosol | 5.3.1.9 | WP_034253178.1 | -
Phosphofructokinase (ppi-dependent | D-Fructose 6-phosphate + Diphosphate → D-Fructose 1,6-bisphosphate + H+ + Phosphate | cytosol | 2.7.1.90 | - | -
Fructose-bisphosphate aldolase | D-Fructose 1,6-bisphosphate ⇌ Dihydroxyacetone phosphate + Glyceraldehyde 3-phosphate | cytosol | 4.1.2.13 | WP_034250767.1 | -
Triose-phosphate isomerase | Dihydroxyacetone phosphate ⇌ Glyceraldehyde 3-phosphate | cytosol | 5.3.1.1 | WP_034252440.1 or ACFWT0_RS02525 | -
Glyceraldehyde-3-phosphate dehydrogenase | Glyceraldehyde 3-phosphate + NAD+ + Phosphate ⇌ 3-Phospho-D-glyceroyl phosphate + H+ + NADH | cytosol | 1.2.1.59 | gap | -
Phosphoglycerate kinase | 3-Phospho-D-glycerate + ATP ⇌ 3-Phospho-D-glyceroyl phosphate + ADP | cytosol | 2.7.2.3 | ACFWT0_RS02525 | -
Fructose-bisphosphatase | D-Fructose 1,6-bisphosphate + H2O → D-Fructose 6-phosphate + Phosphate | cytosol | 3.1.3.11 | WP_051867327.1 | -
Phosphoglycerate mutase | D-Glycerate 2-phosphate ⇌ 3-Phospho-D-glycerate | cytosol | 5.4.2.12 | ACFWT0_RS00105 or ACFWT0_RS02575 | -
1,4-alpha-glucan branching enzyme (glycogen -> bglycogen) | Glycogen → Branching glycogen | cytosol | 2.4.1.18 | WP_051867331.1 | -
Glycogen phosphorylase | Branching glycogen + Phosphate → D-Glucose 1-phosphate | cytosol | 2.4.1.1 | WP_034250744.1 | -
Glucose-1-phosphate adenylyltransferase | ATP + D-Glucose 1-phosphate + H+ → ADPglucose + Diphosphate | cytosol | 2.7.7.27 | WP_034252527.1 | -
Glycogen synthase (ADPGlc) | ADPglucose → ADP + Glycogen + H+ | cytosol | 2.4.1.21 | WP_051867145.1 | -
Glycogen phosphorylase | Glycogen + Phosphate → D-Glucose 1-phosphate | cytosol | - | WP_034250744.1 or WP_051867331.1 | -
Glycogen debranching enzyme (bglycogen -> glycogen) | Branching glycogen → Glycogen | cytosol | 2.4.1.18 | glgX | -